Organism: Nonomuraea maritima. Proteins placed by automatic annotation (unreviewed entries).

Sub-pathway: betaine aldehyde from choline (cytochrome c reductase route)
Step 1 of 1: choline dehydrogenase (EC 1.1.99.1). Genes: SAMN05421874_105341 (A0A1G8ZLC3)
  choline + A = betaine aldehyde + AH2 [RHEA:17433]

Pathway: betaine biosynthesis via choline pathway (amine and polyamine biosynthesis) in Nonomuraea maritima.
